MapMan bin: Photosynthesis > photophosphorylation > linear electron flow > ferredoxin electron carrier activities
Species: Oryza sativa Japonica Group
Database: MapMan bin assignment (MapMan store resource 541)
Identifier: 1.1.5.1
Parent bin: Photosynthesis > photophosphorylation > linear electron flow
Child terms with annotated genes: Photosynthesis > photophosphorylation > linear electron flow > ferredoxin electron carrier activities > ferredoxin (Fd) targeted to NADP reduction (5); Photosynthesis > photophosphorylation > linear electron flow > ferredoxin electron carrier activities > ferredoxin (FdC) targeted to non-NADP reduction (2)

Photosynthesis > photophosphorylation > linear electron flow > ferredoxin electron carrier activities > ferredoxin (Fd) targeted to NADP reduction (5):
LOC4344439, LOC4335779, LOC4334701, LOC9270637, LOC4338930

Photosynthesis > photophosphorylation > linear electron flow > ferredoxin electron carrier activities > ferredoxin (FdC) targeted to non-NADP reduction (2):
- LOC4333746 (ferredoxin C 2, chloroplastic)
- LOC4333624 (ferredoxin C 1, chloroplastic)
